1389713.6 (emmamglass/ProbioticsAndWomensHealth): Fatty acid elongation
Organism: Mycobacterium paragordonae
27 reactions and 77 genes.
The model file names no subsystems; reactions are grouped by the subsystem or pathway that their identifiers have in BiGG, VMH, KEGG or MetaCyc, so a group may be only a fragment of its pathway.
The model names genes by KEGG entries, such as mmal:CKJ54_19175. These are probably homologs, not this organism's own genes.

1. 3-ketoacyl-CoA thiolase (rxn19982_c), EC 2.3.1.16
   3-Oxododecanoyl-CoA + CoA <=> Decanoyl-CoA + Acetyl-CoA  (cytosol)
   Genes: mmal:CKJ54_19175 or mce:MCAN_28181 or mfj:MFLOJ_47960 or msa:Mycsm_04649 or mmi:MMAR_0142 or mkn:MKAN_09965 or mit:OCO_20840

2. Acetyl-Coa C-Acyltransferase, Putative / 3-Ketoacyl-Coa Thiolase, Putative (rxn19980_c), EC 2.3.1.16, 2.3.1.9
   Acetyl-CoA + Butyryl-CoA <=> 3-Oxohexanoyl-CoA + CoA  (cytosol)
   Genes: sjp:SJA_C1-02090 or mmal:CKJ54_19175 or mce:MCAN_28181 or myo:OEM_21200 or mkn:MKAN_00595 or noo:FE634_01030 or fre:Franean1_3389 or mtu:Rv0243 or mfj:MFLOJ_47960 or mhad:B586_04525 or msa:Mycsm_04649 or mrh:MycrhN_0943 or cox:E0W60_20420 or mmae:MMARE11_43600 or aab:A4R43_07105 or mmi:MMAR_0142 or reh:H16_A2148 or mcv:BN43_20310 or mkn:MKAN_09280 or mkn:MKAN_09965 or mshg:MSG_04510 or mli:MULP_04608 or mav:MAV_1573 or loki:Lokiarch_21030 or mkn:MKAN_06265 or bpc:BPTD_2517 or mmal:CKJ54_12890 or mmc:Mmcs_4678 or mit:OCO_20840 or mmae:MMARE11_48600 or ntp:CRH09_19100

3. 3-Hydroxyacyl-Coa Dehydrogenase (C6:0) (rxn34734_c), EC 1.1.1.211, 1.1.1.35
   NADH + H+ + 3-Oxohexanoyl-CoA <=> NAD + (S)-Hydroxyhexanoyl-CoA  (cytosol)
   Genes: mmi:MMAR_4676 or cbw:RR42_s3042

4. Enoyl-Coa Hydratase (C6:0) (rxn34728_c), EC 4.2.1.-, 4.2.1.17, 4.2.1.74
   (S)-Hydroxyhexanoyl-CoA <=> (2E)-Hexenoyl-CoA + H2O  (cytosol)
   Genes: mkn:MKAN_10100 or mhas:MHAS_00736 or mkn:MKAN_16625 or mmae:MMARE11_07280 or rav:AAT18_04020 or afg:AFULGI_00007660 or mkn:MKAN_27170 or mao:MAP4_1428 or mmi:MMAR_2863 or mpa:MAP_1486c or sdf:ACG33_12435 or mli:MULP_04610 or mul:MUL_0236 or mfj:MFLOJ_40860 or mfj:MFLOJ_07070 or mid:MIP_05294 or mul:MUL_0713 or fal:FRAAL4766 or mfj:MFLOJ_41210 or mcz:BN45_60020 or amah:DLM_1807 or mmi:MMAR_4676 or dex:HWD60_13890 or mfj:MFLOJ_30940 or mfj:MFLOJ_42900 or mkn:MKAN_09930 or mfj:MFLOJ_41480 or msd:MYSTI_04827 or mmi:MMAR_4536 or mkn:MKAN_13990 or mkn:MKAN_08175 or mxe:MYXE_40140 or myo:OEM_12080 or mhad:B586_14410 or amq:AMETH_1832 or mdu:MDUV_51860 or mcht:MCHIJ_42380 or mmi:MMAR_1002 or mye:AB431_20215 or mnv:MNVI_45510 or mmv:MYCMA_0431

5. Trans-Hex-2-Enoyl-Coa Reductase (rxn32210_c), EC 1.3.1.38, 1.3.1.8
   NADPH + H+ + (2E)-Hexenoyl-CoA <=> NADP + Hexanoyl-CoA  (cytosol)
   Genes: amu:Amuc_1190

6. Acetyl-Coa C-Acyltransferase, Putative / 3-Ketoacyl-Coa Thiolase, Putative (rxn19989_c), EC 2.3.1.16
   Acetyl-CoA + Hexanoyl-CoA <=> 3-Oxooctanoyl-CoA + CoA  (cytosol)
   Genes: mmal:CKJ54_19175 or mce:MCAN_28181 or mfj:MFLOJ_47960 or msa:Mycsm_04649 or mmi:MMAR_0142 or mkn:MKAN_09965 or mit:OCO_20840

7. 3-Hydroxyacyl-Coa Dehydrogenase (C8:0) (rxn34735_c), EC 1.1.1.211, 1.1.1.35
   NADH + H+ + 3-Oxooctanoyl-CoA <=> NAD + (S)-Hydroxyoctanoyl-CoA  (cytosol)
   Genes: mmi:MMAR_4676 or cbw:RR42_s3042

8. Enoyl-Coa Hydratase (C8:0) (rxn34729_c), EC 4.2.1.17, 4.2.1.74
   (S)-Hydroxyoctanoyl-CoA <=> (2E)-Octenoyl-CoA + H2O  (cytosol)
   Genes: mkn:MKAN_10100 or mhas:MHAS_00736 or mkn:MKAN_16625 or mmae:MMARE11_07280 or rav:AAT18_04020 or afg:AFULGI_00007660 or mkn:MKAN_27170 or mao:MAP4_1428 or mmi:MMAR_2863 or mpa:MAP_1486c or sdf:ACG33_12435 or mli:MULP_04610 or mul:MUL_0236 or mfj:MFLOJ_40860 or mfj:MFLOJ_07070 or mid:MIP_05294 or mul:MUL_0713 or fal:FRAAL4766 or mfj:MFLOJ_41210 or mcz:BN45_60020 or amah:DLM_1807 or mmi:MMAR_4676 or dex:HWD60_13890 or mfj:MFLOJ_30940 or mfj:MFLOJ_42900 or mkn:MKAN_09930 or mfj:MFLOJ_41480 or msd:MYSTI_04827 or mmi:MMAR_4536 or mkn:MKAN_13990 or mkn:MKAN_08175 or mxe:MYXE_40140 or myo:OEM_12080 or mhad:B586_14410 or amq:AMETH_1832 or mdu:MDUV_51860 or mcht:MCHIJ_42380 or mmi:MMAR_1002 or mye:AB431_20215 or mnv:MNVI_45510 or mmv:MYCMA_0431

9. Trans-Oct-2-Enoyl-Coa Reductase (rxn33327_c), EC 1.3.1.38, 1.3.1.8
   NADPH + H+ + (2E)-Octenoyl-CoA <=> NADP + Octanoyl-CoA  (cytosol)
   Genes: amu:Amuc_1190

10. 3-ketoacyl-CoA thiolase (rxn19988_c), EC 2.3.1.16
   3-Oxodecanoyl-CoA + CoA <=> Octanoyl-CoA + Acetyl-CoA  (cytosol)
   Genes: mmal:CKJ54_19175 or mce:MCAN_28181 or mfj:MFLOJ_47960 or msa:Mycsm_04649 or mmi:MMAR_0142 or mkn:MKAN_09965 or mit:OCO_20840

11. 3-ketoacyl-CoA thiolase (rxn19979_c), EC 2.3.1.155, 2.3.1.16
   3-Oxopalmitoyl-CoA + CoA <=> Myristoyl-CoA + Acetyl-CoA  (cytosol)
   Genes: mmal:CKJ54_19175 or mce:MCAN_28181 or mfj:MFLOJ_47960 or msa:Mycsm_04649 or mmi:MMAR_0142 or mkn:MKAN_09965 or mit:OCO_20840

12. 3-ketoacyl-CoA thiolase (rxn19986_c), EC 2.3.1.16
   3-Oxotetradecanoyl-CoA + CoA <=> Lauroyl-CoA + Acetyl-CoA  (cytosol)
   Genes: mmal:CKJ54_19175 or mce:MCAN_28181 or mfj:MFLOJ_47960 or msa:Mycsm_04649 or mmi:MMAR_0142 or mkn:MKAN_09965 or mit:OCO_20840

13. NADPH-dependent trans-2-enoyl-CoA reductase (rxn38811_c), EC 1.3.1.38, 1.3.1.8
   NADP + Lauroyl-CoA <=> NADPH + H+ + (2E)-Dodecenoyl-CoA  (cytosol)
   Genes: amu:Amuc_1190

14. Enoyl-Coa Hydratase (C12:0) (rxn34731_c), EC 4.2.1.17, 4.2.1.74
   (S)-3-Hydroxydodecanoyl-CoA <=> (2E)-Dodecenoyl-CoA + H2O  (cytosol)
   Genes: mkn:MKAN_10100 or mhas:MHAS_00736 or mkn:MKAN_16625 or mmae:MMARE11_07280 or rav:AAT18_04020 or afg:AFULGI_00007660 or mkn:MKAN_27170 or mao:MAP4_1428 or mmi:MMAR_2863 or mpa:MAP_1486c or sdf:ACG33_12435 or mli:MULP_04610 or mul:MUL_0236 or mfj:MFLOJ_40860 or mfj:MFLOJ_07070 or mid:MIP_05294 or mul:MUL_0713 or fal:FRAAL4766 or mfj:MFLOJ_41210 or mcz:BN45_60020 or amah:DLM_1807 or mmi:MMAR_4676 or dex:HWD60_13890 or mfj:MFLOJ_30940 or mfj:MFLOJ_42900 or mkn:MKAN_09930 or mfj:MFLOJ_41480 or msd:MYSTI_04827 or mmi:MMAR_4536 or mkn:MKAN_13990 or mkn:MKAN_08175 or mxe:MYXE_40140 or myo:OEM_12080 or mhad:B586_14410 or amq:AMETH_1832 or mdu:MDUV_51860 or mcht:MCHIJ_42380 or mmi:MMAR_1002 or mye:AB431_20215 or mnv:MNVI_45510 or mmv:MYCMA_0431

15. Trans-Tetradec-2-Enoyl-Coa Reductase (rxn32850_c), EC 1.3.1.38, 1.3.1.8
   NADPH + H+ + (2E)-Tetradecenoyl-CoA <=> NADP + Myristoyl-CoA  (cytosol)
   Genes: amu:Amuc_1190

16. Trans-Dec-2-Enoyl-Coa Reductase (rxn32093_c), EC 1.3.1.38, 1.3.1.8
   NADPH + H+ + (2E)-Decenoyl-CoA <=> NADP + Decanoyl-CoA  (cytosol)
   Genes: amu:Amuc_1190

17. (3R)-3-Hydroxyacyl-CoA:NADP+ oxidoreductase (rxn06038_c), EC 1.1.1.330, 1.1.1.36
   (R)-3-Hydroxyacyl-CoA + NADP <=> 3-Oxoacyl-CoA + NADPH + H+  (cytosol)
   Genes: metr:BSY238_61 or mpur:MARPU_01390

18. 3-Hydroxyacyl-Coa Dehydrogenase (C12:0) (rxn34737_c), EC 1.1.1.211, 1.1.1.35
   NADH + H+ + 3-Oxododecanoyl-CoA <=> NAD + (S)-3-Hydroxydodecanoyl-CoA  (cytosol)
   Genes: mmi:MMAR_4676 or cbw:RR42_s3042

19. 3-Hydroxyacyl-Coa Dehydrogenase (C14:0) (rxn34738_c), EC 1.1.1.211, 1.1.1.35
   NADH + H+ + 3-Oxotetradecanoyl-CoA <=> NAD + (S)-3-Hydroxytetradecanoyl-CoA  (cytosol)
   Genes: mmi:MMAR_4676 or cbw:RR42_s3042

20. Enoyl-Coa Hydratase (C14:0) (rxn34732_c), EC 4.2.1.17, 4.2.1.74
   (S)-3-Hydroxytetradecanoyl-CoA <=> (2E)-Tetradecenoyl-CoA + H2O  (cytosol)
   Genes: mkn:MKAN_10100 or mhas:MHAS_00736 or mkn:MKAN_16625 or mmae:MMARE11_07280 or rav:AAT18_04020 or afg:AFULGI_00007660 or mkn:MKAN_27170 or mao:MAP4_1428 or mmi:MMAR_2863 or mpa:MAP_1486c or sdf:ACG33_12435 or mli:MULP_04610 or mul:MUL_0236 or mfj:MFLOJ_40860 or mfj:MFLOJ_07070 or mid:MIP_05294 or mul:MUL_0713 or fal:FRAAL4766 or mfj:MFLOJ_41210 or mcz:BN45_60020 or amah:DLM_1807 or mmi:MMAR_4676 or dex:HWD60_13890 or mfj:MFLOJ_30940 or mfj:MFLOJ_42900 or mkn:MKAN_09930 or mfj:MFLOJ_41480 or msd:MYSTI_04827 or mmi:MMAR_4536 or mkn:MKAN_13990 or mkn:MKAN_08175 or mxe:MYXE_40140 or myo:OEM_12080 or mhad:B586_14410 or amq:AMETH_1832 or mdu:MDUV_51860 or mcht:MCHIJ_42380 or mmi:MMAR_1002 or mye:AB431_20215 or mnv:MNVI_45510 or mmv:MYCMA_0431

21. 3-Hydroxyacyl-Coa Dehydrogenase (C16:0) (rxn34739_c), EC 1.1.1.211, 1.1.1.35
   NADH + H+ + 3-Oxopalmitoyl-CoA <=> NAD + (S)-3-Hydroxyhexadecanoyl-CoA  (cytosol)
   Genes: mmi:MMAR_4676 or cbw:RR42_s3042

22. Enoyl-Coa Hydratase (C16:0) (rxn34733_c), EC 4.2.1.17, 4.2.1.74
   (S)-3-Hydroxyhexadecanoyl-CoA <=> (2E)-Hexadecenoyl-CoA + H2O  (cytosol)
   Genes: mkn:MKAN_10100 or mhas:MHAS_00736 or mkn:MKAN_16625 or mmae:MMARE11_07280 or rav:AAT18_04020 or afg:AFULGI_00007660 or mkn:MKAN_27170 or mao:MAP4_1428 or mmi:MMAR_2863 or mpa:MAP_1486c or sdf:ACG33_12435 or mli:MULP_04610 or mul:MUL_0236 or mfj:MFLOJ_40860 or mfj:MFLOJ_07070 or mid:MIP_05294 or mul:MUL_0713 or fal:FRAAL4766 or mfj:MFLOJ_41210 or mcz:BN45_60020 or amah:DLM_1807 or mmi:MMAR_4676 or dex:HWD60_13890 or mfj:MFLOJ_30940 or mfj:MFLOJ_42900 or mkn:MKAN_09930 or mfj:MFLOJ_41480 or msd:MYSTI_04827 or mmi:MMAR_4536 or mkn:MKAN_13990 or mkn:MKAN_08175 or mxe:MYXE_40140 or myo:OEM_12080 or mhad:B586_14410 or amq:AMETH_1832 or mdu:MDUV_51860 or mcht:MCHIJ_42380 or mmi:MMAR_1002 or mye:AB431_20215 or mnv:MNVI_45510 or mmv:MYCMA_0431

23. Hexadecanoyl-Coa:Nadp+ Trans-2-Oxidoreductase; (rxn33082_c), EC 1.3.1.38, 1.3.1.8
   NADPH + H+ + (2E)-Hexadecenoyl-CoA <=> NADP + Palmitoyl-CoA  (cytosol)
   Genes: amu:Amuc_1190

24. Palmitoyl-Coa Deacylase (rxn20503_c), EC 3.1.2.2, 3.1.2.22
   H2O + Palmitoyl-CoA => CoA + H+ + Palmitate  (cytosol)
   Genes: vbc:C5Q97_20690

25. (3S)-3-Hydroxyacyl-CoA hydro-lyase (rxn06216_c), EC 4.2.1.-, 4.2.1.134, 4.2.1.17
   (S)-3-Hydroxyacyl-CoA <=> H2O + trans-2-Enoyl-CoA  (cytosol)
   Genes: dex:HWD60_13890

26. 3-Hydroxyacyl-Coa Dehydrogenase (C10:0) (rxn34736_c), EC 1.1.1.211, 1.1.1.35
   NADH + H+ + 3-Oxodecanoyl-CoA <=> NAD + (S)-Hydroxydecanoyl-CoA  (cytosol)
   Genes: cbw:RR42_s3042

27. Enoyl-Coa Hydratase (C10:0) (rxn34730_c), EC 4.2.1.17, 4.2.1.74
   (S)-Hydroxydecanoyl-CoA <=> (2E)-Decenoyl-CoA + H2O  (cytosol)
   Genes: mkn:MKAN_10100 or mhas:MHAS_00736 or mkn:MKAN_16625 or mmae:MMARE11_07280 or rav:AAT18_04020 or afg:AFULGI_00007660 or mkn:MKAN_27170 or mao:MAP4_1428 or mmi:MMAR_2863 or mpa:MAP_1486c or sdf:ACG33_12435 or mli:MULP_04610 or mul:MUL_0236 or mfj:MFLOJ_40860 or mfj:MFLOJ_07070 or mid:MIP_05294 or mul:MUL_0713 or fal:FRAAL4766 or mfj:MFLOJ_41210 or mcz:BN45_60020 or amah:DLM_1807 or mmi:MMAR_4676 or dex:HWD60_13890 or mfj:MFLOJ_30940 or mfj:MFLOJ_42900 or mkn:MKAN_09930 or mfj:MFLOJ_41480 or msd:MYSTI_04827 or mmi:MMAR_4536 or mkn:MKAN_13990 or mkn:MKAN_08175 or mxe:MYXE_40140 or myo:OEM_12080 or mhad:B586_14410 or amq:AMETH_1832 or mdu:MDUV_51860 or mcht:MCHIJ_42380 or mmi:MMAR_1002 or mye:AB431_20215 or mnv:MNVI_45510 or mmv:MYCMA_0431